Organism: Parapusillimonas granuli. Proteins placed by automatic annotation (unreviewed entries).

Sub-pathway: IMP from 5-formamido-1-(5-phospho-D-ribosyl)imidazole-4-carboxamide
Step 1 of 1: IMP cyclohydrolase (EC 3.5.4.10); phosphoribosylaminoimidazolecarboxamide formyltransferase (EC 2.1.2.3). Genes: purH (H0A72_08780, A0A853G312)
  IMP + H2O = 5-formamido-1-(5-phospho-D-ribosyl)imidazole-4-carboxamide [RHEA:18445]
  (6R)-10-formyltetrahydrofolate + 5-amino-1-(5-phospho-beta-D-ribosyl)imidazole-4-carboxamide = 5-formamido-1-(5-phospho-D-ribosyl)imidazole-4-carboxamide + (6S)-5,6,7,8-tetrahydrofolate [RHEA:22192]

Sub-pathway: N(1)-(5-phospho-D-ribosyl)glycinamide from 5-phospho-alpha-D-ribose 1-diphosphate
Step 1 of 2: amidophosphoribosyltransferase (EC 2.4.2.14). Genes: purF (H0A72_14565, A0A853G6D0)
  5-phospho-beta-D-ribosylamine + L-glutamate + diphosphate = 5-phospho-alpha-D-ribose 1-diphosphate + L-glutamine + H2O [RHEA:14905]
Step 2 of 2: phosphoribosylamine--glycine ligase (EC 6.3.4.13). Genes: purD (H0A72_12075, A0A853G172)
  5-phospho-beta-D-ribosylamine + glycine + ATP = N(1)-(5-phospho-beta-D-ribosyl)glycinamide + ADP + phosphate + H(+) [RHEA:17453]

Sub-pathway: N(2)-formyl-N(1)-(5-phospho-D-ribosyl)glycinamide from N(1)-(5-phospho-D-ribosyl)glycinamide (10-formyl THF route)
Step 1 of 1: phosphoribosylglycinamide formyltransferase 1 (EC 2.1.2.2). Genes: purN (H0A72_16790, A0A853G8L7)
  N(1)-(5-phospho-beta-D-ribosyl)glycinamide + (6R)-10-formyltetrahydrofolate = N(2)-formyl-N(1)-(5-phospho-beta-D-ribosyl)glycinamide + (6S)-5,6,7,8-tetrahydrofolate + H(+) [RHEA:15053]

Sub-pathway: N(2)-formyl-N(1)-(5-phospho-D-ribosyl)glycinamide from N(1)-(5-phospho-D-ribosyl)glycinamide (formate route)
Step 1 of 1: phosphoribosylglycinamide formyltransferase 2 (EC 6.3.1.21). Genes: purT (H0A72_13080, A0A853G6K6)
  N(1)-(5-phospho-beta-D-ribosyl)glycinamide + formate + ATP = N(2)-formyl-N(1)-(5-phospho-beta-D-ribosyl)glycinamide + ADP + phosphate + H(+) [RHEA:24829]

Sub-pathway: 5-amino-1-(5-phospho-D-ribosyl)imidazole from N(2)-formyl-N(1)-(5-phospho-D-ribosyl)glycinamide
Step 1 of 2: phosphoribosylformylglycinamidine synthase (EC 6.3.5.3). Genes: purL (H0A72_13435, A0A853G6R5)
  N(2)-formyl-N(1)-(5-phospho-beta-D-ribosyl)glycinamide + L-glutamine + ATP + H2O = 2-formamido-N(1)-(5-O-phospho-beta-D-ribosyl)acetamidine + L-glutamate + ADP + phosphate + H(+) [RHEA:17129]
Step 2 of 2: phosphoribosylformylglycinamidine cyclo-ligase (EC 6.3.3.1). Genes: purM (H0A72_04985, A0A853FV57)
  2-formamido-N(1)-(5-O-phospho-beta-D-ribosyl)acetamidine + ATP = 5-amino-1-(5-phospho-beta-D-ribosyl)imidazole + ADP + phosphate + H(+) [RHEA:23032]

Sub-pathway: 5-amino-1-(5-phospho-D-ribosyl)imidazole-4-carboxylate from 5-amino-1-(5-phospho-D-ribosyl)imidazole (N5-CAIR route)
Step 1 of 2: 5-(carboxyamino)imidazole ribonucleotide synthase (EC 6.3.4.18). Genes: purK (H0A72_09080, A0A853G372)
  5-amino-1-(5-phospho-beta-D-ribosyl)imidazole + hydrogencarbonate + ATP = 5-carboxyamino-1-(5-phospho-D-ribosyl)imidazole + ADP + phosphate + 2 H(+) [RHEA:19317]
Step 2 of 2: 5-(carboxyamino)imidazole ribonucleotide mutase (EC 5.4.99.18). Genes: purE (H0A72_09085, A0A853G403)
  5-carboxyamino-1-(5-phospho-D-ribosyl)imidazole + H(+) = 5-amino-1-(5-phospho-D-ribosyl)imidazole-4-carboxylate [RHEA:13193]

Sub-pathway: 5-amino-1-(5-phospho-D-ribosyl)imidazole-4-carboxamide from 5-amino-1-(5-phospho-D-ribosyl)imidazole-4-carboxylate
Step 1 of 2: phosphoribosylaminoimidazolesuccinocarboxamide synthase (EC 6.3.2.6). Genes: purC (H0A72_09090, A0A853G0P9)
  5-amino-1-(5-phospho-D-ribosyl)imidazole-4-carboxylate + L-aspartate + ATP = (2S)-2-[5-amino-1-(5-phospho-beta-D-ribosyl)imidazole-4-carboxamido]succinate + ADP + phosphate + 2 H(+) [RHEA:22628]
Step 2 of 2: adenylosuccinate lyase (EC 4.3.2.2). Genes: purB (H0A72_12250, A0A853G2L5)
  (2S)-2-[5-amino-1-(5-phospho-beta-D-ribosyl)imidazole-4-carboxamido]succinate = 5-amino-1-(5-phospho-beta-D-ribosyl)imidazole-4-carboxamide + fumarate [RHEA:23920]
  N(6)-(1,2-dicarboxyethyl)-AMP = fumarate + AMP [RHEA:16853]

Sub-pathway: formate from 10-formyl-5,6,7,8-tetrahydrofolate
Step 1 of 1: formyltetrahydrofolate deformylase (EC 3.5.1.10). Genes: purU (H0A72_08940, A0A853G0L9)
  (6R)-10-formyltetrahydrofolate + H2O = (6S)-5,6,7,8-tetrahydrofolate + formate + H(+) [RHEA:19833]

Pathway: IMP biosynthesis via de novo pathway (purine metabolism) in Parapusillimonas granuli.
